Transport in Chlorella ohadii (part 8 of 8)
Subsystem of Chlorella Ohadii GEM (fayazsoleymani/c_ohadii_GEM), a genome-scale metabolic model of Chlorella ohadii. It holds 1727 reactions and 176 genes.
The model file names no subsystems; reactions are grouped by the subsystem or pathway that their identifiers have in BiGG, VMH, KEGG or MetaCyc, so a group may be only a fragment of its pathway.

reaction | equation | compartment | EC | gene rule | PMID
RXN-13616No1 | 5.12644e-05 prot_KAI7835999.1 [0] + pmet_RXN-13616 [0] => (S)-3-hydroxydecanoyl-CoA [cytoplasm] | several | - | - | -
RXN-13616No2 | 3.03751e-05 prot_KAI7838571.1 [0] + pmet_RXN-13616 [0] => (S)-3-hydroxydecanoyl-CoA [cytoplasm] | several | - | - | -
RXN-13616No3 | 4.95277e-06 prot_KAI7838795.1 [0] + pmet_RXN-13616 [0] => (S)-3-hydroxydecanoyl-CoA [cytoplasm] | several | - | - | -
RXN-14275No1 | 9.57928e-05 prot_KAI7835999.1 [0] + pmet_RXN-14275 [0] => 3-oxooctanoyl-CoA [cytoplasm] + NADH [cytoplasm] + H+ [cytoplasm] | several | - | - | -
RXN-14275No2 | 8.46371e-06 prot_KAI7838795.1 [0] + pmet_RXN-14275 [0] => 3-oxooctanoyl-CoA [cytoplasm] + NADH [cytoplasm] + H+ [cytoplasm] | several | - | - | -
RXN-14277No1 | 3.80758e-05 prot_KAI7840879.1 [0] + pmet_RXN-14277 [0] => acetyl-CoA [cytoplasm] + hexanoyl-CoA [cytoplasm] | several | - | - | -
RXN-14277No2 | 3.80672e-05 prot_KAI7840880.1 [0] + pmet_RXN-14277 [0] => acetyl-CoA [cytoplasm] + hexanoyl-CoA [cytoplasm] | several | - | - | -
RXN-14277No3 | 4.27736e-05 prot_KAI7842236.1 [0] + pmet_RXN-14277 [0] => acetyl-CoA [cytoplasm] + hexanoyl-CoA [cytoplasm] | several | - | - | -
RXN-14277No4 | 5.60533e-05 prot_KAI7843662.1 [0] + pmet_RXN-14277 [0] => acetyl-CoA [cytoplasm] + hexanoyl-CoA [cytoplasm] | several | - | - | -
RXN-14277No5 | 3.47322e-05 prot_KAI7843663.1 [0] + pmet_RXN-14277 [0] => acetyl-CoA [cytoplasm] + hexanoyl-CoA [cytoplasm] | several | - | - | -
RXN-12570_bNo1 | 4.28791e-05 prot_KAI7835999.1 [0] + pmet_RXN-12570 [boundary] => | several | - | - | -
RXN-12570_bNo2 | 4.99235e-06 prot_KAI7838795.1 [0] + pmet_RXN-12570 [boundary] => | several | - | - | -
RXN-12567No1 | 4.55095e-05 prot_KAI7835999.1 [0] + pmet_RXN-12567 [0] => (S)-3-hydroxyhexanoyl-CoA [cytoplasm] | several | - | - | -
RXN-12567No2 | 2.86194e-05 prot_KAI7838571.1 [0] + pmet_RXN-12567 [0] => (S)-3-hydroxyhexanoyl-CoA [cytoplasm] | several | - | - | -
RXN-12567No3 | 4.95277e-06 prot_KAI7838795.1 [0] + pmet_RXN-12567 [0] => (S)-3-hydroxyhexanoyl-CoA [cytoplasm] | several | - | - | -
RXN-10911No1 | 9.44297e-06 prot_KAI7836929.1 [0] + pmet_RXN-10911 [0] => 3,4-dihydroxyphenylglycol [cytoplasm] + NAD+ [cytoplasm] | several | - | - | -
RXN-10911No2 | 5.54481e-06 prot_KAI7843832.1 [0] + pmet_RXN-10911 [0] => 3,4-dihydroxyphenylglycol [cytoplasm] + NAD+ [cytoplasm] | several | - | - | -
RXN-10911No3 | 8.63108e-06 prot_KAI7843314.1 [0] + pmet_RXN-10911 [0] => 3,4-dihydroxyphenylglycol [cytoplasm] + NAD+ [cytoplasm] | several | - | - | -
RXN-10913No1 | 2.06386e-05 prot_KAI7842911.1 [0] + pmet_RXN-10913 [0] => hydrogen peroxide [mitochondrion] + methylamine [mitochondrion] + 3-methoxy-4-hydroxyphenylglycolaldehyde [mitochondrion] | several | - | - | -
RXN-10913No2 | 1.4545e-05 prot_KAI7837241.1 [0] + pmet_RXN-10913 [0] => hydrogen peroxide [mitochondrion] + methylamine [mitochondrion] + 3-methoxy-4-hydroxyphenylglycolaldehyde [mitochondrion] | several | - | - | -
RXN-10913No3 | 2.75099e-05 prot_KAI7838052.1 [0] + pmet_RXN-10913 [0] => hydrogen peroxide [mitochondrion] + methylamine [mitochondrion] + 3-methoxy-4-hydroxyphenylglycolaldehyde [mitochondrion] | several | - | - | -
RXN-10913No4 | 1.25573e-05 prot_KAI7838053.1 [0] + pmet_RXN-10913 [0] => hydrogen peroxide [mitochondrion] + methylamine [mitochondrion] + 3-methoxy-4-hydroxyphenylglycolaldehyde [mitochondrion] | several | - | - | -
RXN-10913No5 | 1.5626e-05 prot_KAI7839402.1 [0] + pmet_RXN-10913 [0] => hydrogen peroxide [mitochondrion] + methylamine [mitochondrion] + 3-methoxy-4-hydroxyphenylglycolaldehyde [mitochondrion] | several | - | - | -
RXN-10913No6 | 5.8507e-06 prot_KAI7845494.1 [0] + pmet_RXN-10913 [0] => hydrogen peroxide [mitochondrion] + methylamine [mitochondrion] + 3-methoxy-4-hydroxyphenylglycolaldehyde [mitochondrion] | several | - | - | -
RXN-10913No7 | 2.25682e-06 prot_KAI7846465.1 [0] + pmet_RXN-10913 [0] => hydrogen peroxide [mitochondrion] + methylamine [mitochondrion] + 3-methoxy-4-hydroxyphenylglycolaldehyde [mitochondrion] | several | - | - | -
RXN-10913No8 | 1.73742e-05 prot_KAI7841213.1 [0] + pmet_RXN-10913 [0] => hydrogen peroxide [mitochondrion] + methylamine [mitochondrion] + 3-methoxy-4-hydroxyphenylglycolaldehyde [mitochondrion] | several | - | - | -
RXN-10913No9 | 9.70492e-06 prot_KAI7842303.1 [0] + pmet_RXN-10913 [0] => hydrogen peroxide [mitochondrion] + methylamine [mitochondrion] + 3-methoxy-4-hydroxyphenylglycolaldehyde [mitochondrion] | several | - | - | -
RXN-12720No1 | 3.61654e-05 prot_KAI7837374.1 [0] + pmet_RXN-12720 [0] => adenosine 5'-phosphoselenate [mitochondrion] + diphosphate [mitochondrion] | several | - | - | -
RXN-12720No2 | 2.87924e-05 prot_KAI7842613.1 [0] + pmet_RXN-12720 [0] => adenosine 5'-phosphoselenate [mitochondrion] + diphosphate [mitochondrion] | several | - | - | -
RXN-10642No1 | 6.33118e-05 prot_KAI7842067.1 [0] + pmet_RXN-10642 [0] => coproporphyrinogen I [thylakoidPlastid] + 4 CO2 [thylakoidPlastid] | several | - | - | -
RXN-10642No2 | 3.38835e-05 prot_KAI7840333.1 [0] + pmet_RXN-10642 [0] => coproporphyrinogen I [thylakoidPlastid] + 4 CO2 [thylakoidPlastid] | several | - | - | -
RXN-10642No3 | 7.5089e-05 prot_KAI7842066.1 [0] + pmet_RXN-10642 [0] => coproporphyrinogen I [thylakoidPlastid] + 4 CO2 [thylakoidPlastid] | several | - | - | -
RXN-14106No1 | 0.000122036 prot_KAI7837624.1 [0] + pmet_RXN-14106 [0] => (R)-3-hydroxy-3-methyl-2-oxopentanoate [cytoplasm] | several | - | - | -
RXN-14106No2 | 3.18363e-05 prot_KAI7837625.1 [0] + pmet_RXN-14106 [0] => (R)-3-hydroxy-3-methyl-2-oxopentanoate [cytoplasm] | several | - | - | -
RXN-14106No3 | 9.592e-05 prot_KAI7837626.1 [0] + pmet_RXN-14106 [0] => (R)-3-hydroxy-3-methyl-2-oxopentanoate [cytoplasm] | several | - | - | -
RXN-14106_bNo1 | 0.000150309 prot_KAI7837624.1 [0] + pmet_RXN-14106 [boundary] => | several | - | - | -
RXN-14106_bNo2 | 4.0397e-05 prot_KAI7837625.1 [0] + pmet_RXN-14106 [boundary] => | several | - | - | -
RXN-14106_bNo3 | 0.000114678 prot_KAI7837626.1 [0] + pmet_RXN-14106 [boundary] => | several | - | - | -
2-ACETOLACTATE-MUTASE-RXNNo1 | 0.000129522 prot_KAI7837624.1 [0] + pmet_2-ACETOLACTATE-MUTASE-RXN [0] => 3-hydroxy-3-methyl-2-oxobutanoate [cytoplasm] | several | - | - | -
2-ACETOLACTATE-MUTASE-RXNNo2 | 3.58621e-05 prot_KAI7837625.1 [0] + pmet_2-ACETOLACTATE-MUTASE-RXN [0] => 3-hydroxy-3-methyl-2-oxobutanoate [cytoplasm] | several | - | - | -
2-ACETOLACTATE-MUTASE-RXNNo3 | 0.000101804 prot_KAI7837626.1 [0] + pmet_2-ACETOLACTATE-MUTASE-RXN [0] => 3-hydroxy-3-methyl-2-oxobutanoate [cytoplasm] | several | - | - | -
2-ACETOLACTATE-MUTASE-RXN_bNo1 | 0.000141621 prot_KAI7837624.1 [0] + pmet_2-ACETOLACTATE-MUTASE-RXN [boundary] => | several | - | - | -
2-ACETOLACTATE-MUTASE-RXN_bNo2 | 2.99961e-05 prot_KAI7837625.1 [0] + pmet_2-ACETOLACTATE-MUTASE-RXN [boundary] => | several | - | - | -
2-ACETOLACTATE-MUTASE-RXN_bNo3 | 0.00010488 prot_KAI7837626.1 [0] + pmet_2-ACETOLACTATE-MUTASE-RXN [boundary] => | several | - | - | -
ALDXANAU-RXN_bNo1 | 1.32409e-05 prot_KAI7845087.1 [0] + pmet_ALDXANAU-RXN [boundary] => | several | - | - | -
ALDXANAU-RXN_bNo2 | 7.85458e-06 prot_KAI7843680.1 [0] + pmet_ALDXANAU-RXN [boundary] => | several | - | - | -
ALDXANAU-RXN_bNo3 | 4.04121e-05 prot_KAI7843054.1 [0] + pmet_ALDXANAU-RXN [boundary] => | several | - | - | -
ALDXANAU-RXN_bNo4 | 1.80421e-05 prot_KAI7838277.1 [0] + pmet_ALDXANAU-RXN [boundary] => | several | - | - | -
R311-RXNNo1 | 5.26379e-06 prot_KAI7841639.1 [0] + pmet_R311-RXN [0] => acrylate [cytoplasm] + ammonium [cytoplasm] | several | - | - | -
R311-RXNNo2 | 4.80987e-06 prot_KAI7836709.1 [0] + pmet_R311-RXN [0] => acrylate [cytoplasm] + ammonium [cytoplasm] | several | - | - | -
R311-RXNNo3 | 6.59641e-06 prot_KAI7839845.1 [0] + pmet_R311-RXN [0] => acrylate [cytoplasm] + ammonium [cytoplasm] | several | - | - | -
RXN-1241No1 | 1.18499e-05 prot_KAI7845087.1 [0] + pmet_RXN-1241 [0] => 2 H+ [mitochondrion] + NADH-P-OR-NOP [mitochondrion] + ferulate [mitochondrion] | several | - | - | -
arm_RXN-19387: glyoxal reductase_mitochondrion | H+ [mitochondrion] + NADH-P-OR-NOP [mitochondrion] + glyoxal [mitochondrion] => pmet_RXN-19387 [0] | several | 1.1.1.91 | KAI7839602.1 or KAI7840058.1 or KAI7842709.1 | -
RXN-19387No1 | 1.23155e-05 prot_KAI7840058.1 [0] + pmet_RXN-19387 [0] => NAD-P-OR-NOP [mitochondrion] + glycolaldehyde [mitochondrion] | several | - | - | -
RXN-19387No2 | 5.03788e-05 prot_KAI7842709.1 [0] + pmet_RXN-19387 [0] => NAD-P-OR-NOP [mitochondrion] + glycolaldehyde [mitochondrion] | several | - | - | -
RXN-19387No3 | 1.46499e-05 prot_KAI7839602.1 [0] + pmet_RXN-19387 [0] => NAD-P-OR-NOP [mitochondrion] + glycolaldehyde [mitochondrion] | several | - | - | -
RXN-1241No2 | 3.92268e-05 prot_KAI7843054.1 [0] + pmet_RXN-1241 [0] => 2 H+ [mitochondrion] + NADH-P-OR-NOP [mitochondrion] + ferulate [mitochondrion] | several | - | - | -
RXN-1241No3 | 1.93043e-05 prot_KAI7838277.1 [0] + pmet_RXN-1241 [0] => 2 H+ [mitochondrion] + NADH-P-OR-NOP [mitochondrion] + ferulate [mitochondrion] | several | - | - | -
RXN-1122No1 | 0.000377161 prot_KAI7840018.1 [0] + pmet_RXN-1122 [0] => 5-hydroxy-feruloyl-CoA [cytoplasm] + AMP [cytoplasm] + diphosphate [cytoplasm] | several | - | - | -
RXN-1122No2 | 6.48595e-05 prot_KAI7846029.1 [0] + pmet_RXN-1122 [0] => 5-hydroxy-feruloyl-CoA [cytoplasm] + AMP [cytoplasm] + diphosphate [cytoplasm] | several | - | - | -
RXN-1122No3 | 0.000239018 prot_KAI7843215.1 [0] + pmet_RXN-1122 [0] => 5-hydroxy-feruloyl-CoA [cytoplasm] + AMP [cytoplasm] + diphosphate [cytoplasm] | several | - | - | -
RXN-1122No4 | 0.000692273 prot_KAI7843602.1 [0] + pmet_RXN-1122 [0] => 5-hydroxy-feruloyl-CoA [cytoplasm] + AMP [cytoplasm] + diphosphate [cytoplasm] | several | - | - | -
RXN-11784No1 | 0.000101939 prot_KAI7844054.1 [0] + pmet_RXN-11784 [0] => ammonium [cytoplasm] + 5-aminopentanal [cytoplasm] + hydrogen peroxide [cytoplasm] | several | - | - | -
RXN-11784No2 | 2.6703e-05 prot_KAI7844182.1 [0] + pmet_RXN-11784 [0] => ammonium [cytoplasm] + 5-aminopentanal [cytoplasm] + hydrogen peroxide [cytoplasm] | several | - | - | -
R230-RXN_bNo1 | 4.95638e-07 prot_KAI7845195.1 [0] + pmet_R230-RXN [boundary] => | several | - | - | -
R230-RXN_bNo2 | 4.42251e-07 prot_KAI7836254.1 [0] + pmet_R230-RXN [boundary] => | several | - | - | -
R230-RXN_bNo3 | 2.68687e-06 prot_KAI7845353.1 [0] + pmet_R230-RXN [boundary] => | several | - | - | -
R230-RXN_bNo4 | 6.91187e-07 prot_KAI7836927.1 [0] + pmet_R230-RXN [boundary] => | several | - | - | -
TRANSENOYLCOARED-RXNNo1 | 1.58031e-05 prot_KAI7836141.1 [0] + pmet_TRANSENOYLCOARED-RXN [0] => NADP+ [cytoplasm] + Saturated-Fatty-Acyl-CoA [cytoplasm] | several | - | - | -
TRANSENOYLCOARED-RXNNo2 | 9.70492e-06 prot_KAI7836759.1 [0] + pmet_TRANSENOYLCOARED-RXN [0] => NADP+ [cytoplasm] + Saturated-Fatty-Acyl-CoA [cytoplasm] | several | - | - | -
TRANSENOYLCOARED-RXNNo3 | 8.27942e-06 prot_KAI7836957.1 [0] + pmet_TRANSENOYLCOARED-RXN [0] => NADP+ [cytoplasm] + Saturated-Fatty-Acyl-CoA [cytoplasm] | several | - | - | -
TRANSENOYLCOARED-RXNNo4 | 3.40563e-05 prot_KAI7843303.1 [0] + pmet_TRANSENOYLCOARED-RXN [0] => NADP+ [cytoplasm] + Saturated-Fatty-Acyl-CoA [cytoplasm] | several | - | - | -
1.14.13.98-RXNNo1 | 5.13577e-05 prot_KAI7836150.1 [0] + pmet_1.14.13.98-RXN [0] => H2O [endoplasmicReticulum] + Ox-NADPH-Hemoprotein-Reductases [endoplasmicReticulum] + (24S)-24-hydroxycholesterol [endoplasmicReticulum] | several | - | - | -
1.14.13.98-RXNNo2 | 8.81802e-05 prot_KAI7840956.1 [0] + pmet_1.14.13.98-RXN [0] => H2O [endoplasmicReticulum] + Ox-NADPH-Hemoprotein-Reductases [endoplasmicReticulum] + (24S)-24-hydroxycholesterol [endoplasmicReticulum] | several | - | - | -
2.3.1.165-RXNNo1 | 0.000109129 prot_KAI7841989.1 [0] + pmet_2.3.1.165-RXN [0] => 3 CO2 [cytoplasm] + 4 coenzyme A [cytoplasm] + 6-methylsalicylate [cytoplasm] + NADP+ [cytoplasm] + H2O [cytoplasm] | several | - | - | -
2.3.1.165-RXNNo2 | 8.30909e-05 prot_KAI7839836.1 [0] + pmet_2.3.1.165-RXN [0] => 3 CO2 [cytoplasm] + 4 coenzyme A [cytoplasm] + 6-methylsalicylate [cytoplasm] + NADP+ [cytoplasm] + H2O [cytoplasm] | several | - | - | -
2.3.1.165-RXNNo3 | 0.000139313 prot_KAI7844434.1 [0] + pmet_2.3.1.165-RXN [0] => 3 CO2 [cytoplasm] + 4 coenzyme A [cytoplasm] + 6-methylsalicylate [cytoplasm] + NADP+ [cytoplasm] + H2O [cytoplasm] | several | - | - | -
2.3.1.165-RXNNo4 | 0.000190755 prot_KAI7841988.1 [0] + pmet_2.3.1.165-RXN [0] => 3 CO2 [cytoplasm] + 4 coenzyme A [cytoplasm] + 6-methylsalicylate [cytoplasm] + NADP+ [cytoplasm] + H2O [cytoplasm] | several | - | - | -
2.5.1.65-RXNNo1 | 1.19534e-05 prot_KAI7845595.1 [0] + pmet_2.5.1.65-RXN [0] => phosphate [chloroplast] + L-cysteine [chloroplast] | several | - | - | -
2.5.1.65-RXNNo2 | 1.476e-05 prot_KAI7843704.1 [0] + pmet_2.5.1.65-RXN [0] => phosphate [chloroplast] + L-cysteine [chloroplast] | several | - | - | -
2.5.1.65-RXNNo3 | 2.44834e-05 prot_KAI7844831.1 [0] + pmet_2.5.1.65-RXN [0] => phosphate [chloroplast] + L-cysteine [chloroplast] | several | - | - | -
2.5.1.65-RXNNo4 | 3.1925e-05 prot_KAI7835790.1 [0] + pmet_2.5.1.65-RXN [0] => phosphate [chloroplast] + L-cysteine [chloroplast] | several | - | - | -
2.5.1.65-RXNNo5 | 2.51596e-05 prot_KAI7838295.1 [0] + pmet_2.5.1.65-RXN [0] => phosphate [chloroplast] + L-cysteine [chloroplast] | several | - | - | -
2.5.1.65-RXNNo6 | 1.66265e-05 prot_KAI7840072.1 [0] + pmet_2.5.1.65-RXN [0] => phosphate [chloroplast] + L-cysteine [chloroplast] | several | - | - | -
RXN-1102No1 | 6.98376e-06 prot_KAI7844740.1 [0] + pmet_RXN-1102 [0] => 4-coumaryl alcohol [cytoplasm] + NADP+ [cytoplasm] | several | - | - | -
RXN-1102No2 | 1.05817e-05 prot_KAI7835473.1 [0] + pmet_RXN-1102 [0] => 4-coumaryl alcohol [cytoplasm] + NADP+ [cytoplasm] | several | - | - | -
RXN-8014No1 | 1.53659e-05 prot_KAI7845087.1 [0] + pmet_RXN-8014 [0] => NADPH [cytoplasm] + sinapate [cytoplasm] + 2 H+ [cytoplasm] | several | - | - | -
RXN-8014No2 | 5.13238e-05 prot_KAI7843054.1 [0] + pmet_RXN-8014 [0] => NADPH [cytoplasm] + sinapate [cytoplasm] + 2 H+ [cytoplasm] | several | - | - | -
RXN-8014No3 | 2.35854e-05 prot_KAI7838277.1 [0] + pmet_RXN-8014 [0] => NADPH [cytoplasm] + sinapate [cytoplasm] + 2 H+ [cytoplasm] | several | - | - | -
RXN-9544No1 | 2.88297e-05 prot_KAI7841591.1 [0] + pmet_RXN-9544 [0] => (3R)-3-hydroxyoctadecanoyl-CoA [endoplasmicReticulum] + NADP+ [endoplasmicReticulum] | several | - | - | -
RXN-9544No2 | 8.6278e-05 prot_KAI7845748.1 [0] + pmet_RXN-9544 [0] => (3R)-3-hydroxyoctadecanoyl-CoA [endoplasmicReticulum] + NADP+ [endoplasmicReticulum] | several | - | - | -
RXN-9544No3 | 9.39865e-05 prot_KAI7844061.1 [0] + pmet_RXN-9544 [0] => (3R)-3-hydroxyoctadecanoyl-CoA [endoplasmicReticulum] + NADP+ [endoplasmicReticulum] | several | - | - | -
RXN-9544No4 | 7.94225e-05 prot_KAI7845749.1 [0] + pmet_RXN-9544 [0] => (3R)-3-hydroxyoctadecanoyl-CoA [endoplasmicReticulum] + NADP+ [endoplasmicReticulum] | several | - | - | -
RXN-9544No5 | 4.12099e-05 prot_KAI7845568.1 [0] + pmet_RXN-9544 [0] => (3R)-3-hydroxyoctadecanoyl-CoA [endoplasmicReticulum] + NADP+ [endoplasmicReticulum] | several | - | - | -
RXN-9544No6 | 3.2481e-05 prot_KAI7845572.1 [0] + pmet_RXN-9544 [0] => (3R)-3-hydroxyoctadecanoyl-CoA [endoplasmicReticulum] + NADP+ [endoplasmicReticulum] | several | - | - | -
RXN-9545No1 | 3.28897e-05 prot_KAI7842983.1 [0] + pmet_RXN-9545 [0] => (2E)-octadec-2-enoyl-CoA [endoplasmicReticulum] + H2O [endoplasmicReticulum] | several | - | - | -
RXN-9545No2 | 4.70111e-05 prot_KAI7840075.1 [0] + pmet_RXN-9545 [0] => (2E)-octadec-2-enoyl-CoA [endoplasmicReticulum] + H2O [endoplasmicReticulum] | several | - | - | -
RXN-8028No1 | 0.000437979 prot_KAI7843885.1 [0] + pmet_RXN-8028 [0] => epsilon-carotene [chloroplast] | several | - | - | -
RXN-8028No2 | 0.000201983 prot_KAI7843886.1 [0] + pmet_RXN-8028 [0] => epsilon-carotene [chloroplast] | several | - | - | -
RXN-11619No1 | 1.33484e-05 prot_KAI7845087.1 [0] + pmet_RXN-11619 [0] => (2E,6E)-farnesoate [cytoplasm] + NADH [cytoplasm] + 2 H+ [cytoplasm] | several | - | - | -
RXN-11619No2 | 9.37405e-06 prot_KAI7843680.1 [0] + pmet_RXN-11619 [0] => (2E,6E)-farnesoate [cytoplasm] + NADH [cytoplasm] + 2 H+ [cytoplasm] | several | - | - | -
RXN-11619No3 | 4.6939e-05 prot_KAI7843054.1 [0] + pmet_RXN-11619 [0] => (2E,6E)-farnesoate [cytoplasm] + NADH [cytoplasm] + 2 H+ [cytoplasm] | several | - | - | -
RXN-11619No4 | 2.17455e-05 prot_KAI7838277.1 [0] + pmet_RXN-11619 [0] => (2E,6E)-farnesoate [cytoplasm] + NADH [cytoplasm] + 2 H+ [cytoplasm] | several | - | - | -
RXN-9368No1 | 6.92292e-06 prot_KAI7844740.1 [0] + pmet_RXN-9368 [0] => (6E)-8-oxogeraniol [cytoplasm] + NADPH [cytoplasm] + H+ [cytoplasm] | several | - | - | -
RXN-9368No2 | 1.25026e-05 prot_KAI7835473.1 [0] + pmet_RXN-9368 [0] => (6E)-8-oxogeraniol [cytoplasm] + NADPH [cytoplasm] + H+ [cytoplasm] | several | - | - | -
THMPT-SER-RXN_bNo1 | 4.04994e-05 prot_KAI7836287.1 [0] + pmet_THMPT-SER-RXN [boundary] => | several | - | - | -
THMPT-SER-RXN_bNo2 | 6.97966e-05 prot_KAI7844416.1 [0] + pmet_THMPT-SER-RXN [boundary] => | several | - | - | -
THMPT-SER-RXN_bNo3 | 6.57624e-05 prot_KAI7846072.1 [0] + pmet_THMPT-SER-RXN [boundary] => | several | - | - | -
RXN-12730No1 | 9.99816e-06 prot_KAI7838967.1 [0] + pmet_RXN-12730 [0] => tetrahydropteroyl tri-L-glutamate [cytoplasm] + L-selenomethionine [cytoplasm] | several | - | - | -
RXN-12730No2 | 0.000194759 prot_KAI7835802.1 [0] + pmet_RXN-12730 [0] => tetrahydropteroyl tri-L-glutamate [cytoplasm] + L-selenomethionine [cytoplasm] | several | - | - | -
RXN-12730No3 | 0.000159319 prot_KAI7835803.1 [0] + pmet_RXN-12730 [0] => tetrahydropteroyl tri-L-glutamate [cytoplasm] + L-selenomethionine [cytoplasm] | several | - | - | -
RXN-12730No4 | 3.39039e-05 prot_KAI7837900.1 [0] + pmet_RXN-12730 [0] => tetrahydropteroyl tri-L-glutamate [cytoplasm] + L-selenomethionine [cytoplasm] | several | - | - | -
RXN-3341No1 | 1.89348e-05 prot_KAI7837113.1 [0] + pmet_RXN-3341 [0] => CO2 [cytoplasm] + NADH [cytoplasm] + D-ribulose 5-phosphate [cytoplasm] | several | - | - | -
RXN-3341No2 | 1.7677e-05 prot_KAI7844225.1 [0] + pmet_RXN-3341 [0] => CO2 [cytoplasm] + NADH [cytoplasm] + D-ribulose 5-phosphate [cytoplasm] | several | - | - | -
RXN-3341No3 | 2.52846e-05 prot_KAI7844226.1 [0] + pmet_RXN-3341 [0] => CO2 [cytoplasm] + NADH [cytoplasm] + D-ribulose 5-phosphate [cytoplasm] | several | - | - | -
RXN-14917No1 | 0.00153048 prot_KAI7840344.1 [0] + pmet_RXN-14917 [0] => 2,3-dimethyl-6-geranylgeranyl-1,4-benzoquinol [chloroplast] + S-adenosyl-L-homocysteine [chloroplast] + H+ [chloroplast] | several | - | - | -
RXN-14917No2 | 0.000325499 prot_KAI7837904.1 [0] + pmet_RXN-14917 [0] => 2,3-dimethyl-6-geranylgeranyl-1,4-benzoquinol [chloroplast] + S-adenosyl-L-homocysteine [chloroplast] + H+ [chloroplast] | several | - | - | -
RXN-20408No1 | 9.99816e-06 prot_KAI7841522.1 [0] + pmet_RXN-20408 [0] => L-glutamate [mitochondrion] + 2-oxobutanoate [mitochondrion] | several | - | - | -
tRXN_2-OXOBUTANOATE_mi_ch | 2-oxobutanoate [mitochondrion] => 2-oxobutanoate [chloroplast] | several | - | - | - Closed in the default model.
RXN-20408No2 | 4.37959e-06 prot_KAI7837354.1 [0] + pmet_RXN-20408 [0] => L-glutamate [mitochondrion] + 2-oxobutanoate [mitochondrion] | several | - | - | -
RXN-20408_bNo1 | 9.70492e-06 prot_KAI7841522.1 [0] + pmet_RXN-20408 [boundary] => | several | - | - | -
RXN-20408_bNo2 | 4.80654e-06 prot_KAI7837354.1 [0] + pmet_RXN-20408 [boundary] => | several | - | - | -
R00094_bNo1: glutathione:NAD+ oxidoreductase | 1.47718e-05 prot_KAI7845496.1 [0] + pmet_R00094 [boundary] => | several | - | - | -
R00094_bNo2: glutathione:NAD+ oxidoreductase | 1.79786e-05 prot_KAI7842087.1 [0] + pmet_R00094 [boundary] => | several | - | - | -
dRXN_R02073_CHLOROPLAST_bNo1 | 5.51253e-06 prot_KAI7839309.1 [0] + pmet_dRXN_R02073_CHLOROPLAST [boundary] => | several | - | - | -
dRXN_R02073_CHLOROPLAST_bNo2 | 1.00249e-05 prot_KAI7839314.1 [0] + pmet_dRXN_R02073_CHLOROPLAST [boundary] => | several | - | - | -
R02508_bNo1: O-Succinyl-L-homoserine succinate-lyase (adding cysteine) | 2.37054e-05 prot_KAI7839042.1 [0] + pmet_R02508 [boundary] => | several | - | - | -
R02508_bNo2: O-Succinyl-L-homoserine succinate-lyase (adding cysteine) | 1.80423e-05 prot_KAI7840160.1 [0] + pmet_R02508 [boundary] => | several | - | - | -
R02508_bNo3: O-Succinyl-L-homoserine succinate-lyase (adding cysteine) | 1.35482e-05 prot_KAI7841107.1 [0] + pmet_R02508 [boundary] => | several | - | - | -
R04859_bNo1: cysteine synthase (Thiosulfate) | 1.47228e-05 prot_KAI7845595.1 [0] + pmet_R04859 [boundary] => | several | - | - | -
R04859_bNo2: cysteine synthase (Thiosulfate) | 1.31031e-05 prot_KAI7843704.1 [0] + pmet_R04859 [boundary] => | several | - | - | -
R04859_bNo3: cysteine synthase (Thiosulfate) | 2.23916e-05 prot_KAI7844831.1 [0] + pmet_R04859 [boundary] => | several | - | - | -
R04859_bNo4: cysteine synthase (Thiosulfate) | 3.00797e-05 prot_KAI7835790.1 [0] + pmet_R04859 [boundary] => | several | - | - | -
R04859_bNo5: cysteine synthase (Thiosulfate) | 1.98278e-05 prot_KAI7838295.1 [0] + pmet_R04859 [boundary] => | several | - | - | -
R04859_bNo6: cysteine synthase (Thiosulfate) | 1.3499e-05 prot_KAI7840072.1 [0] + pmet_R04859 [boundary] => | several | - | - | -
R04930_bNo1: Selenocystathionine Lysteine-lyase (deaminating) | 1.7602e-05 prot_KAI7839042.1 [0] + pmet_R04930 [boundary] => | several | - | - | -
R04930_bNo2: Selenocystathionine Lysteine-lyase (deaminating) | 1.38018e-05 prot_KAI7840160.1 [0] + pmet_R04930 [boundary] => | several | - | - | -
R04930_bNo3: Selenocystathionine Lysteine-lyase (deaminating) | 1.12625e-05 prot_KAI7841107.1 [0] + pmet_R04930 [boundary] => | several | - | - | -
R06154_bNo1: methylamine:oxygen oxidoreductase (deaminating) (copper-containing) | 6.71957e-05 prot_KAI7844054.1 [0] + pmet_R06154 [boundary] => | several | - | - | -
R06154_bNo2: methylamine:oxygen oxidoreductase (deaminating) (copper-containing) | 2.23352e-05 prot_KAI7844182.1 [0] + pmet_R06154 [boundary] => | several | - | - | -
R10907No1 | 1.03936e-06 prot_KAI7838852.1 [0] + pmet_R10907 [0] => 6-phospho D-glucono-1,5-lactone [cytoplasm] + NADH [cytoplasm] + H+ [cytoplasm] | several | - | - | -
R10907No2 | 4.64139e-06 prot_KAI7846059.1 [0] + pmet_R10907 [0] => 6-phospho D-glucono-1,5-lactone [cytoplasm] + NADH [cytoplasm] + H+ [cytoplasm] | several | - | - | -
R10907_bNo1 | 2.32184e-06 prot_KAI7838852.1 [0] + pmet_R10907 [boundary] => | several | - | - | -
R10907_bNo2 | 6.45102e-06 prot_KAI7846059.1 [0] + pmet_R10907 [boundary] => | several | - | - | -
dRXN_R10949_ENDOPLASMIC_RETICULUM_bNo1 | 6.84559e-06 prot_KAI7835730.1 [0] + pmet_dRXN_R10949_ENDOPLASMIC_RETICULUM [boundary] => | several | - | - | -
dRXN_R10949_ENDOPLASMIC_RETICULUM_bNo2 | 8.11747e-06 prot_KAI7841584.1 [0] + pmet_dRXN_R10949_ENDOPLASMIC_RETICULUM [boundary] => | several | - | - | -
R11043No1 | 6.33118e-05 prot_KAI7844594.1 [0] + pmet_R11043 [0] => 2 Ferricytochrome b5 [endoplasmicReticulum] + linoleoyl-CoA [endoplasmicReticulum] + 2 H2O [endoplasmicReticulum] | several | - | - | -
R11043No2 | 0.000214561 prot_KAI7841385.1 [0] + pmet_R11043 [0] => 2 Ferricytochrome b5 [endoplasmicReticulum] + linoleoyl-CoA [endoplasmicReticulum] + 2 H2O [endoplasmicReticulum] | several | - | - | -
R12959_bNo1 | 2.44216e-05 prot_KAI7838917.1 [0] + pmet_R12959 [boundary] => | several | - | - | -
R12959_bNo2 | 4.17337e-05 prot_KAI7844346.1 [0] + pmet_R12959 [boundary] => | several | - | - | -
R13051_bNo1 | 2.30101e-05 prot_KAI7836814.1 [0] + pmet_R13051 [boundary] => | several | - | - | -
R13051_bNo2 | 2.33615e-05 prot_KAI7839664.1 [0] + pmet_R13051 [boundary] => | several | - | - | -
R13051_bNo3 | 5.37479e-06 prot_KAI7837513.1 [0] + pmet_R13051 [boundary] => | several | - | - | -
R13051_bNo4 | 1.47776e-05 prot_KAI7841512.1 [0] + pmet_R13051 [boundary] => | several | - | - | -
R13051_bNo5 | 1.48037e-05 prot_KAI7841916.1 [0] + pmet_R13051 [boundary] => | several | - | - | -
R13051_bNo6 | 1.05435e-05 prot_KAI7836464.1 [0] + pmet_R13051 [boundary] => | several | - | - | -
R13052No1 | 7.87939e-06 prot_KAI7836814.1 [0] + pmet_R13052 [0] => genistein [cytoplasm] + beta-D-glucopyranose [cytoplasm] | several | - | - | -
R13052No2 | 6.49494e-06 prot_KAI7839664.1 [0] + pmet_R13052 [0] => genistein [cytoplasm] + beta-D-glucopyranose [cytoplasm] | several | - | - | -
R13052No3 | 1.32064e-06 prot_KAI7837513.1 [0] + pmet_R13052 [0] => genistein [cytoplasm] + beta-D-glucopyranose [cytoplasm] | several | - | - | -
R13052No4 | 6.02748e-06 prot_KAI7841512.1 [0] + pmet_R13052 [0] => genistein [cytoplasm] + beta-D-glucopyranose [cytoplasm] | several | - | - | -
R13052No5 | 5.04156e-06 prot_KAI7841916.1 [0] + pmet_R13052 [0] => genistein [cytoplasm] + beta-D-glucopyranose [cytoplasm] | several | - | - | -
R13052No6 | 4.15574e-06 prot_KAI7836464.1 [0] + pmet_R13052 [0] => genistein [cytoplasm] + beta-D-glucopyranose [cytoplasm] | several | - | - | -
R13065_bNo1 | 2.6703e-05 prot_KAI7836814.1 [0] + pmet_R13065 [boundary] => | several | - | - | -
R13065_bNo2 | 2.63156e-05 prot_KAI7839664.1 [0] + pmet_R13065 [boundary] => | several | - | - | -
R13065_bNo3 | 4.36377e-06 prot_KAI7837513.1 [0] + pmet_R13065 [boundary] => | several | - | - | -
R13065_bNo4 | 1.56841e-05 prot_KAI7841512.1 [0] + pmet_R13065 [boundary] => | several | - | - | -
R13065_bNo5 | 1.57119e-05 prot_KAI7841916.1 [0] + pmet_R13065 [boundary] => | several | - | - | -
R13065_bNo6 | 1.08621e-05 prot_KAI7836464.1 [0] + pmet_R13065 [boundary] => | several | - | - | -
R13081_bNo1 | 2.75099e-05 prot_KAI7836814.1 [0] + pmet_R13081 [boundary] => | several | - | - | -
R13081_bNo2 | 2.96434e-05 prot_KAI7839664.1 [0] + pmet_R13081 [boundary] => | several | - | - | -
R13081_bNo3 | 5.37479e-06 prot_KAI7837513.1 [0] + pmet_R13081 [boundary] => | several | - | - | -
R13081_bNo4 | 1.76675e-05 prot_KAI7841512.1 [0] + pmet_R13081 [boundary] => | several | - | - | -
R13081_bNo5 | 1.87845e-05 prot_KAI7841916.1 [0] + pmet_R13081 [boundary] => | several | - | - | -
R13081_bNo6 | 1.41993e-05 prot_KAI7836464.1 [0] + pmet_R13081 [boundary] => | several | - | - | -
RXN-5961No1 | 2.03786e-05 prot_KAI7837558.1 [0] + pmet_RXN-5961 [0] => zeinoxanthin [endoplasmicReticulum] + H2O [endoplasmicReticulum] + NADP+ [endoplasmicReticulum] | several | - | - | -
RXN-5961No2 | 1.4943e-05 prot_KAI7837698.1 [0] + pmet_RXN-5961 [0] => zeinoxanthin [endoplasmicReticulum] + H2O [endoplasmicReticulum] + NADP+ [endoplasmicReticulum] | several | - | - | -
RXN-5961No3 | 5.44269e-05 prot_KAI7840431.1 [0] + pmet_RXN-5961 [0] => zeinoxanthin [endoplasmicReticulum] + H2O [endoplasmicReticulum] + NADP+ [endoplasmicReticulum] | several | - | - | -
RXN-5961No4 | 3.79309e-05 prot_KAI7840432.1 [0] + pmet_RXN-5961 [0] => zeinoxanthin [endoplasmicReticulum] + H2O [endoplasmicReticulum] + NADP+ [endoplasmicReticulum] | several | - | - | -
RXN-5961No5 | 3.90111e-05 prot_KAI7840433.1 [0] + pmet_RXN-5961 [0] => zeinoxanthin [endoplasmicReticulum] + H2O [endoplasmicReticulum] + NADP+ [endoplasmicReticulum] | several | - | - | -
GPAT_h2No1 | 1.19534e-05 prot_KAI7837690.1 [0] + pmet_GPAT [chloroplast] => [GP1005] LPA(18:1(9Z)/0:0), prokaryotic [chloroplast] + Acyl-carrier protein [chloroplast] | several | - | - | -
tRXN_LPAp-C18_1_ch_cy | [GP1005] LPA(18:1(9Z)/0:0), prokaryotic [chloroplast] => [GP1005] LPA(18:1(9Z)/0:0), prokaryotic [cytoplasm] | several | - | - | -
GPAT_h2No2 | 9.67638e-05 prot_KAI7843474.1 [0] + pmet_GPAT [chloroplast] => [GP1005] LPA(18:1(9Z)/0:0), prokaryotic [chloroplast] + Acyl-carrier protein [chloroplast] | several | - | - | -
PAP_h2No1 | 2.74697e-05 prot_KAI7842352.1 [0] + pmet_PAP [chloroplast] => [GL0201] DG(18:1(9Z)/16:0), prokaryotic [chloroplast] + phosphate [chloroplast] | several | - | - | -
tRXN_DGp-34_1_ch_cy | [GL0201] DG(18:1(9Z)/16:0), prokaryotic [chloroplast] => [GL0201] DG(18:1(9Z)/16:0), prokaryotic [cytoplasm] | several | - | - | - Closed in the default model.
PAP_h2No2 | 3.97782e-06 prot_KAI7843901.1 [0] + pmet_PAP [chloroplast] => [GL0201] DG(18:1(9Z)/16:0), prokaryotic [chloroplast] + phosphate [chloroplast] | several | - | - | -
RXN-1728_FAD5_h3No1 | 6.50524e-05 prot_KAI7836294.1 [0] + pmet_RXN-1728_FAD5 [chloroplast] => [GL0501] MGDG(18:1(9Z)/16:1(7Z)), prokaryotic [chloroplast] + 2 H2O [chloroplast] + 2 Oxidized-ferredoxins [chloroplast] | several | - | - | -
tRXN_CPD-2188_ch_cy | [GL0501] MGDG(18:1(9Z)/16:1(7Z)), prokaryotic [chloroplast] => [GL0501] MGDG(18:1(9Z)/16:1(7Z)), prokaryotic [cytoplasm] | several | - | - | - Closed in the default model.
RXN-1728_FAD5_h3No2 | 5.33873e-05 prot_KAI7845853.1 [0] + pmet_RXN-1728_FAD5 [chloroplast] => [GL0501] MGDG(18:1(9Z)/16:1(7Z)), prokaryotic [chloroplast] + 2 H2O [chloroplast] + 2 Oxidized-ferredoxins [chloroplast] | several | - | - | -
StS_h1No1 | 3.25208e-05 prot_KAI7838523.1 [0] + pmet_StS [chloroplast] => | several | - | - | -
StS_h1No2 | 1.86818e-05 prot_KAI7837587.1 [0] + pmet_StS [chloroplast] => | several | - | - | -
StS_h2No1 | 3.25208e-05 prot_KAI7838523.1 [0] + pmet_StS [chloroplast] => | several | - | - | -
StS_h2No2 | 1.86818e-05 prot_KAI7837587.1 [0] + pmet_StS [chloroplast] => | several | - | - | -
dRXN_METHENYLTHFCYCLOHYDRO-RXN_MITOCHONDRION_bNo1 | 2.13682e-05 prot_KAI7845704.1 [0] + pmet_dRXN_METHENYLTHFCYCLOHYDRO-RXN_MITOCHONDRION [boundary] => | several | - | - | -
dRXN_METHENYLTHFCYCLOHYDRO-RXN_MITOCHONDRION_bNo2 | 1.23724e-05 prot_KAI7845206.1 [0] + pmet_dRXN_METHENYLTHFCYCLOHYDRO-RXN_MITOCHONDRION [boundary] => | several | - | - | -
dRXN_METHENYLTHFCYCLOHYDRO-RXN_MITOCHONDRION_bNo3 | 2.79334e-05 prot_KAI7838192.1 [0] + pmet_dRXN_METHENYLTHFCYCLOHYDRO-RXN_MITOCHONDRION [boundary] => | several | - | - | -
dRXN_1.18.1.2-RXN_ENDOPLASMIC_RETICULUM_bNo1 | 1.36944e-05 prot_KAI7840636.1 [0] + pmet_dRXN_1.18.1.2-RXN_ENDOPLASMIC_RETICULUM [boundary] => | several | - | - | -
dRXN_1.18.1.2-RXN_ENDOPLASMIC_RETICULUM_bNo2 | 1.79019e-05 prot_KAI7845616.1 [0] + pmet_dRXN_1.18.1.2-RXN_ENDOPLASMIC_RETICULUM [boundary] => | several | - | - | -
dRXN_1.18.1.2-RXN_ENDOPLASMIC_RETICULUM_bNo3 | 2.34022e-05 prot_KAI7840635.1 [0] + pmet_dRXN_1.18.1.2-RXN_ENDOPLASMIC_RETICULUM [boundary] => | several | - | - | -
dRXN_PYRIDOXINE-4-DEHYDROGENASE-RXN_LYSOSOME_VACUOLE_bNo1 | 2.13393e-05 prot_KAI7838722.1 [0] + pmet_dRXN_PYRIDOXINE-4-DEHYDROGENASE-RXN_LYSOSOME_VACUOLE [boundary] => | several | - | - | -
dRXN_PYRIDOXINE-4-DEHYDROGENASE-RXN_LYSOSOME_VACUOLE_bNo2 | 6.41996e-05 prot_KAI7845624.1 [0] + pmet_dRXN_PYRIDOXINE-4-DEHYDROGENASE-RXN_LYSOSOME_VACUOLE [boundary] => | several | - | - | -
dRXN_METHYLENETHFDEHYDROG-NADP-RXN_MITOCHONDRION_bNo1 | 1.73003e-05 prot_KAI7845704.1 [0] + pmet_dRXN_METHYLENETHFDEHYDROG-NADP-RXN_MITOCHONDRION [boundary] => | several | - | - | -
dRXN_METHYLENETHFDEHYDROG-NADP-RXN_MITOCHONDRION_bNo2 | 1.77504e-05 prot_KAI7845206.1 [0] + pmet_dRXN_METHYLENETHFDEHYDROG-NADP-RXN_MITOCHONDRION [boundary] => | several | - | - | -
dRXN_METHYLENETHFDEHYDROG-NADP-RXN_MITOCHONDRION_bNo3 | 4.11333e-05 prot_KAI7838192.1 [0] + pmet_dRXN_METHYLENETHFDEHYDROG-NADP-RXN_MITOCHONDRION [boundary] => | several | - | - | -
dRXN_RXN0-3542_MITOCHONDRION_bNo1 | 6.76336e-05 prot_KAI7844848.1 [0] + pmet_dRXN_RXN0-3542_MITOCHONDRION [boundary] => | several | - | - | -
dRXN_RXN0-3542_MITOCHONDRION_bNo2 | 8.03364e-05 prot_KAI7841387.1 [0] + pmet_dRXN_RXN0-3542_MITOCHONDRION [boundary] => | several | - | - | -
dRXN_R01702_MITOCHONDRION_bNo1 | 3.52331e-05 prot_KAI7840088.1 [0] + pmet_dRXN_R01702_MITOCHONDRION [boundary] => | several | - | - | -
dRXN_R01702_MITOCHONDRION_bNo2 | 1.03767e-05 prot_KAI7840659.1 [0] + pmet_dRXN_R01702_MITOCHONDRION [boundary] => | several | - | - | -
dRXN_R02026_CYTOPLASM_bNo1 | 2.0427e-05 prot_KAI7839042.1 [0] + pmet_dRXN_R02026_CYTOPLASM [boundary] => | several | - | - | -
dRXN_R02026_CYTOPLASM_bNo2 | 1.42717e-05 prot_KAI7840160.1 [0] + pmet_dRXN_R02026_CYTOPLASM [boundary] => | several | - | - | -
dRXN_R02026_CYTOPLASM_bNo3 | 1.23604e-05 prot_KAI7841107.1 [0] + pmet_dRXN_R02026_CYTOPLASM [boundary] => | several | - | - | -
dRXN_R04225_MITOCHONDRION_bNo1 | 3.52331e-05 prot_KAI7840088.1 [0] + pmet_dRXN_R04225_MITOCHONDRION [boundary] => | several | - | - | -
dRXN_R04225_MITOCHONDRION_bNo2 | 1.06902e-05 prot_KAI7840659.1 [0] + pmet_dRXN_R04225_MITOCHONDRION [boundary] => | several | - | - | -
dRXN_R04780_ENDOPLASMIC_RETICULUM_bNo1 | 2.43894e-05 prot_KAI7842573.1 [0] + pmet_dRXN_R04780_ENDOPLASMIC_RETICULUM [boundary] => | several | - | - | -
dRXN_R04780_ENDOPLASMIC_RETICULUM_bNo2 | 1.0957e-05 prot_KAI7839213.1 [0] + pmet_dRXN_R04780_ENDOPLASMIC_RETICULUM [boundary] => | several | - | - | -
dRXN_R04930_CYTOPLASM_bNo1 | 1.7602e-05 prot_KAI7839042.1 [0] + pmet_dRXN_R04930_CYTOPLASM [boundary] => | several | - | - | -
dRXN_R04930_CYTOPLASM_bNo2 | 1.38018e-05 prot_KAI7840160.1 [0] + pmet_dRXN_R04930_CYTOPLASM [boundary] => | several | - | - | -
dRXN_R04930_CYTOPLASM_bNo3 | 1.12625e-05 prot_KAI7841107.1 [0] + pmet_dRXN_R04930_CYTOPLASM [boundary] => | several | - | - | -
dRXN_R04945_CYTOPLASM_bNo1 | 3.49073e-05 prot_KAI7839042.1 [0] + pmet_dRXN_R04945_CYTOPLASM [boundary] => | several | - | - | -
dRXN_R04945_CYTOPLASM_bNo2 | 2.35856e-05 prot_KAI7840160.1 [0] + pmet_dRXN_R04945_CYTOPLASM [boundary] => | several | - | - | -
dRXN_R04945_CYTOPLASM_bNo3 | 1.70857e-05 prot_KAI7841107.1 [0] + pmet_dRXN_R04945_CYTOPLASM [boundary] => | several | - | - | -
dRXN_R07441_MITOCHONDRION_bNo1 | 1.32409e-05 prot_KAI7845087.1 [0] + pmet_dRXN_R07441_MITOCHONDRION [boundary] => | several | - | - | -
dRXN_R07441_MITOCHONDRION_bNo2 | 4.04121e-05 prot_KAI7843054.1 [0] + pmet_dRXN_R07441_MITOCHONDRION [boundary] => | several | - | - | -
dRXN_R07441_MITOCHONDRION_bNo3 | 1.80421e-05 prot_KAI7838277.1 [0] + pmet_dRXN_R07441_MITOCHONDRION [boundary] => | several | - | - | -
dRXN_R07441_THYLAKOID_PLASTID_bNo1 | 1.32409e-05 prot_KAI7845087.1 [0] + pmet_dRXN_R07441_THYLAKOID_PLASTID [boundary] => | several | - | - | -
dRXN_R07441_THYLAKOID_PLASTID_bNo2 | 4.04121e-05 prot_KAI7843054.1 [0] + pmet_dRXN_R07441_THYLAKOID_PLASTID [boundary] => | several | - | - | -
dRXN_R07441_THYLAKOID_PLASTID_bNo3 | 1.80421e-05 prot_KAI7838277.1 [0] + pmet_dRXN_R07441_THYLAKOID_PLASTID [boundary] => | several | - | - | -
2.7.10.1-RXNNo51 | 6.34993e-05 prot_KAI7842938.1 [0] + pmet_2.7.10.1-RXN [0] => Protein-tyrosine-phosphates [cytoplasm] + H+ [cytoplasm] + ADP [cytoplasm] | several | - | - | -